A KEGG organism pathway
Organism: Aeromonas allosaccharophila (Prokaryotes > Bacteria > other Gammaproteobacteria > Aeromonas)
Derived from the reference map by orthology, which does not show that the pathway is active here.

Reaction sequence 1:
1) L-Leucine <=> 4-Methyl-2-oxopentanoate. L-Leucine + 2-Oxoglutarate <=> 4-Methyl-2-oxopentanoate + L-Glutamate (R01090, EC 2.6.1.42). Catalysed by branched-chain amino acid aminotransferase: I6G90_16825.
2) 4-Methyl-2-oxopentanoate + Enzyme N6-(lipoyl)lysine => [Dihydrolipoyllysine-residue (2-methylpropanoyl)transferase] S-(3-methylbutanoyl)dihydrolipoyllysine. 4-Methyl-2-oxopentanoate + Thiamin diphosphate <=> 3-Methyl-1-hydroxybutyl-ThPP + CO2 (R07601, EC 1.2.4.4). Catalysed by 2-oxoisovalerate dehydrogenase E1 component subunit alpha: pdhA (I6G90_02095); 2-oxoisovalerate dehydrogenase E1 component subunit beta: I6G90_02100. Then: 3-Methyl-1-hydroxybutyl-ThPP + Enzyme N6-(lipoyl)lysine <=> [Dihydrolipoyllysine-residue (2-methylpropanoyl)transferase] S-(3-methylbutanoyl)dihydrolipoyllysine + Thiamin diphosphate (R07602, EC 1.2.4.4). Catalysed by 2-oxoisovalerate dehydrogenase E1 component subunit alpha: pdhA; 2-oxoisovalerate dehydrogenase E1 component subunit beta: I6G90_02100.
3) [Dihydrolipoyllysine-residue (2-methylpropanoyl)transferase] S-(3-methylbutanoyl)dihydrolipoyllysine => 3-Methylbutanoyl-CoA + Enzyme N6-(dihydrolipoyl)lysine. 3-Methylbutanoyl-CoA + Enzyme N6-(dihydrolipoyl)lysine <=> CoA + [Dihydrolipoyllysine-residue (2-methylpropanoyl)transferase] S-(3-methylbutanoyl)dihydrolipoyllysine (R04097, EC 2.3.1.168). Catalysed by 2-oxoisovalerate dehydrogenase E2 component (dihydrolipoyl transacylase): I6G90_02105.
4) Enzyme N6-(dihydrolipoyl)lysine => Enzyme N6-(lipoyl)lysine. Enzyme N6-(dihydrolipoyl)lysine + NAD+ <=> Enzyme N6-(lipoyl)lysine + NADH + H+ (R07618, EC 1.8.1.4). Catalysed by dihydrolipoyl dehydrogenase: lpdA (I6G90_13900).
5) From the product of step 3: 3-Methylbutanoyl-CoA => 3-Methylcrotonyl-CoA. 3-Methylbutanoyl-CoA + FAD <=> 3-Methylcrotonyl-CoA + FADH2 (R04095, EC 1.3.8.4). Catalysed by isovaleryl-CoA dehydrogenase: I6G90_06335.
6) 3-Methylcrotonyl-CoA => 3-Methylglutaconyl-CoA. ATP + 3-Methylcrotonyl-CoA + HCO3- <=> ADP + Orthophosphate + 3-Methylglutaconyl-CoA (R04138, EC 6.4.1.4). Catalysed by 3-methylcrotonyl-CoA carboxylase alpha subunit: I6G90_06350; 3-methylcrotonyl-CoA carboxylase beta subunit: I6G90_06340.
7) 3-Methylglutaconyl-CoA <=> (S)-3-Hydroxy-3-methylglutaryl-CoA. (S)-3-Hydroxy-3-methylglutaryl-CoA <=> 3-Methylglutaconyl-CoA + H2O (R02085, EC 4.2.1.18). Catalysed by methylglutaconyl-CoA hydratase: I6G90_06345.
8) (S)-3-Hydroxy-3-methylglutaryl-CoA => Acetoacetate. (S)-3-Hydroxy-3-methylglutaryl-CoA <=> Acetyl-CoA + Acetoacetate (R01360, EC 4.1.3.4). Catalysed by hydroxymethylglutaryl-CoA lyase: I6G90_06355.

Further reactions:
* 3-Methyl-2-oxobutanoic acid + Thiamin diphosphate => 2-Methyl-1-hydroxypropyl-ThPP. 3-Methyl-2-oxobutanoic acid + Thiamin diphosphate <=> 2-Methyl-1-hydroxypropyl-ThPP + CO2 (R07599, EC 1.2.4.4). Catalysed by 2-oxoisovalerate dehydrogenase E1 component subunit alpha: pdhA; 2-oxoisovalerate dehydrogenase E1 component subunit beta: I6G90_02100.
* 2-Methyl-1-hydroxypropyl-ThPP + Enzyme N6-(lipoyl)lysine <=> [Dihydrolipoyllysine-residue (2-methylpropanoyl)transferase] S-(2-methylpropanoyl)dihydrolipoyllysine + Thiamin diphosphate (R07600, EC 1.2.4.4). Catalysed by 2-oxoisovalerate dehydrogenase E1 component subunit alpha: pdhA; 2-oxoisovalerate dehydrogenase E1 component subunit beta: I6G90_02100.
* (S)-3-Methyl-2-oxopentanoic acid + Thiamin diphosphate => 2-Methyl-1-hydroxybutyl-ThPP. (S)-3-Methyl-2-oxopentanoic acid + Thiamin diphosphate <=> 2-Methyl-1-hydroxybutyl-ThPP + CO2 (R07603, EC 1.2.4.4). Catalysed by 2-oxoisovalerate dehydrogenase E1 component subunit alpha: pdhA; 2-oxoisovalerate dehydrogenase E1 component subunit beta: I6G90_02100.
* Enzyme N6-(lipoyl)lysine + 2-Methyl-1-hydroxybutyl-ThPP => [Dihydrolipoyllysine-residue (2-methylpropanoyl)transferase] S-(2-methylbutanoyl)dihydrolipoyllysine + Thiamin diphosphate. 2-Methyl-1-hydroxybutyl-ThPP + Enzyme N6-(lipoyl)lysine <=> [Dihydrolipoyllysine-residue (2-methylpropanoyl)transferase] S-(2-methylbutanoyl)dihydrolipoyllysine + Thiamin diphosphate (R07604, EC 1.2.4.4). Catalysed by 2-oxoisovalerate dehydrogenase E1 component subunit alpha: pdhA; 2-oxoisovalerate dehydrogenase E1 component subunit beta: I6G90_02100.
* [Dihydrolipoyllysine-residue (2-methylpropanoyl)transferase] S-(2-methylbutanoyl)dihydrolipoyllysine => (S)-2-Methylbutanoyl-CoA + Enzyme N6-(dihydrolipoyl)lysine. (S)-2-Methylbutanoyl-CoA + Enzyme N6-(dihydrolipoyl)lysine <=> CoA + [Dihydrolipoyllysine-residue (2-methylpropanoyl)transferase] S-(2-methylbutanoyl)dihydrolipoyllysine (R03174, EC 2.3.1.168). Catalysed by 2-oxoisovalerate dehydrogenase E2 component (dihydrolipoyl transacylase): I6G90_02105.
* 2-Methylbut-2-enoyl-CoA => (2S,3S)-3-Hydroxy-2-methylbutanoyl-CoA. (2S,3S)-3-Hydroxy-2-methylbutanoyl-CoA <=> 2-Methylbut-2-enoyl-CoA + H2O (R04204, EC 4.2.1.17). Catalysed by 3-hydroxyacyl-CoA dehydrogenase / enoyl-CoA hydratase / 3-hydroxybutyryl-CoA epimerase: fadJ (I6G90_05445); 3-hydroxyacyl-CoA dehydrogenase / enoyl-CoA hydratase / 3-hydroxybutyryl-CoA epimerase / enoyl-CoA isomerase: fadB (I6G90_16350).
* (2S,3S)-3-Hydroxy-2-methylbutanoyl-CoA <=> 2-Methylacetoacetyl-CoA. (2S,3S)-3-Hydroxy-2-methylbutanoyl-CoA + NAD+ <=> 2-Methylacetoacetyl-CoA + NADH + H+ (R04203, EC 1.1.1.35). Catalysed by 3-hydroxyacyl-CoA dehydrogenase / enoyl-CoA hydratase / 3-hydroxybutyryl-CoA epimerase: fadJ; 3-hydroxyacyl-CoA dehydrogenase / enoyl-CoA hydratase / 3-hydroxybutyryl-CoA epimerase / enoyl-CoA isomerase: fadB.
* 2-Methylacetoacetyl-CoA => Propanoyl-CoA + Acetyl-CoA. Propanoyl-CoA + Acetyl-CoA <=> CoA + 2-Methylacetoacetyl-CoA (R00927, EC 2.3.1.16). Catalysed by acetyl-CoA acyltransferase: fadI (I6G90_05450), fadA (I6G90_16345).
* Acetyl-CoA <=> Acetoacetyl-CoA. 2 Acetyl-CoA <=> CoA + Acetoacetyl-CoA (R00238, EC 2.3.1.16, 2.3.1.9). Catalysed by acetyl-CoA C-acetyltransferase: I6G90_05510; acetyl-CoA acyltransferase: fadI, fadA.
* [Dihydrolipoyllysine-residue (2-methylpropanoyl)transferase] S-(2-methylpropanoyl)dihydrolipoyllysine => 2-Methylpropanoyl-CoA + Enzyme N6-(dihydrolipoyl)lysine. 2-Methylpropanoyl-CoA + Enzyme N6-(dihydrolipoyl)lysine <=> CoA + [Dihydrolipoyllysine-residue (2-methylpropanoyl)transferase] S-(2-methylpropanoyl)dihydrolipoyllysine (R02662, EC 2.3.1.168). Catalysed by 2-oxoisovalerate dehydrogenase E2 component (dihydrolipoyl transacylase): I6G90_02105.
* 2-Methylprop-2-enoyl-CoA => (S)-3-Hydroxyisobutyryl-CoA. 2-Methylprop-2-enoyl-CoA + H2O <=> (S)-3-Hydroxyisobutyryl-CoA (R04224, EC 4.2.1.17). Catalysed by 3-hydroxyacyl-CoA dehydrogenase / enoyl-CoA hydratase / 3-hydroxybutyryl-CoA epimerase: fadJ; 3-hydroxyacyl-CoA dehydrogenase / enoyl-CoA hydratase / 3-hydroxybutyryl-CoA epimerase / enoyl-CoA isomerase: fadB.
* (S)-3-Hydroxyisobutyrate <=> (S)-Methylmalonate semialdehyde. (S)-3-Hydroxyisobutyrate + NAD+ <=> (S)-Methylmalonate semialdehyde + NADH + H+ (R05066, EC 1.1.1.31). Catalysed by 3-hydroxyisobutyrate dehydrogenase: mmsB (I6G90_06315).
* 3-Methylcrotonyl-CoA <=> 3-Hydroxyisovaleryl-CoA. 3-Hydroxyisovaleryl-CoA <=> 3-Methylcrotonyl-CoA + H2O (R04137, EC 4.2.1.17). Catalysed by 3-hydroxyacyl-CoA dehydrogenase / enoyl-CoA hydratase / 3-hydroxybutyryl-CoA epimerase: fadJ; 3-hydroxyacyl-CoA dehydrogenase / enoyl-CoA hydratase / 3-hydroxybutyryl-CoA epimerase / enoyl-CoA isomerase: fadB.
* Acetoacetate => Acetoacetyl-CoA. ATP + Acetoacetate + CoA <=> AMP + Diphosphate + Acetoacetyl-CoA (R01357, EC 6.2.1.16). Catalysed by acetoacetyl-CoA synthetase: I6G90_16355.
* L-Valine <=> 3-Methyl-2-oxobutanoic acid. L-Valine + 2-Oxoglutarate <=> 3-Methyl-2-oxobutanoic acid + L-Glutamate (R01214, EC 2.6.1.42). Catalysed by branched-chain amino acid aminotransferase: I6G90_16825.
* 2-Methyl-3-oxopropanoate => Propanoyl-CoA. 2-Methyl-3-oxopropanoate + CoA + NAD+ <=> Propanoyl-CoA + CO2 + NADH + H+ (R00922, EC 1.2.1.27). Catalysed by malonate-semialdehyde dehydrogenase (acetylating) / methylmalonate-semialdehyde dehydrogenase: I6G90_16885.
* L-Isoleucine <=> (S)-3-Methyl-2-oxopentanoic acid. L-Isoleucine + 2-Oxoglutarate <=> (S)-3-Methyl-2-oxopentanoic acid + L-Glutamate (R02199, EC 2.6.1.42). Catalysed by branched-chain amino acid aminotransferase: I6G90_16825.
* L-3-Aminoisobutanoate <=> (S)-Methylmalonate semialdehyde. L-Alanine + (S)-Methylmalonate semialdehyde <=> Pyruvate + L-3-Aminoisobutanoate (R04187, EC 2.6.1.18). Catalysed by beta-alanine--pyruvate transaminase: I6G90_16880.
* L-3-Aminoisobutanoate <=> (S)-Methylmalonate semialdehyde. L-3-Aminoisobutanoate + 2-Oxoglutarate <=> (S)-Methylmalonate semialdehyde + L-Glutamate (R04188, EC 2.6.1.22). Catalysed by 4-aminobutyrate aminotransferase / (S)-3-amino-2-methylpropionate transaminase / 5-aminovalerate transaminase: gabT (I6G90_00720).

Name of this pathway: Valine, leucine and isoleucine degradation - Aeromonas allosaccharophila
KEGG pathway aall00280
Class: Metabolism > Amino acid metabolism

Modules complete in this genome:
* Leucine degradation, leucine => acetoacetate + acetyl-CoA (M00036)
